EMBL GEMs Serinicoccus marinus DSM 15273: genome-scale metabolic model of Serinicoccus marinus DSM 15273
Built automatically with CarveMe from the RefSeq genome (Machado et al. 2018, PMID 30192979).

The model has 1449 reactions, 1059 metabolites and 677 genes. Metabolites by compartment: cytosol 747, periplasm 162, extracellular space 150.
The model file names no subsystems; reactions are grouped by the subsystem or pathway that their identifiers have in BiGG, VMH, KEGG or MetaCyc, so a group may be only a fragment of its pathway.

Subsystems (reactions, genes):
- Exchange and demand reactions: 149, 0
- Cofactor and Prosthetic Group Biosynthesis: 113, 86
- Transport, Inner Membrane: 102, 54
- Alternate Carbon Metabolism: 94, 72
- Cell Envelope Biosynthesis: 91, 29
- Nucleotide Salvage Pathway: 86, 45
- Glycerophospholipid metabolism: 77, 14
- Transport, Outer Membrane Porin: 75, 1
- Transport: 52, 44
- Membrane Lipid Metabolism: 51, 18
- Transport, extracellular: 38, 27
- Inorganic Ion Transport and Metabolism: 36, 13
- Arginine and proline metabolism: 24, 22
- Glycolysis / Gluconeogenesis: 24, 31
- Purine and Pyrimidine Biosynthesis: 22, 22
- Tyrosine, Tryptophan, and Phenylalanine Metabolism: 19, 19
- Reactions with no subsystem: 19, 8
- Valine, leucine, and isoleucine metabolism: 18, 13
- Methionine Metabolism: 17, 16
- Histidine metabolism: 15, 17
- Oxidative Phosphorylation: 15, 21
- Folate Metabolism: 15, 14
- Cysteine Metabolism: 14, 15
- Transport, Outer Membrane: 13, 1
- Threonine and Lysine Metabolism: 13, 16
- Murein Recycling: 11, 5
- Citric Acid Cycle: 10, 15
- Glycine and Serine Metabolism: 9, 8
- Membrane Metabolism: 9, 1
- Pentose phosphate pathway: 9, 9
- 4 hydroxyphenylacetate catabolism: 7, 8
- Carbohydrates and related molecules: 7, 4
- Nitrogen metabolism: 7, 3
- Anaplerotic Reactions: 7, 7
- PHAs Metabolism: 6, 1
- Lipids: 6, 6
- Pyruvate metabolism: 6, 5
- Lysine metabolism: 6, 6
- Amino acids and related molecules: 5, 5
- Redox Metabolism: 5, 6
- Polyprenyl Metabolism: 5, 2
- Fatty acid synthesis: 5, 2
- Central Metabolism: 5, 8
- TCA cycle: 4, 2
- Amino Acid Metabolism: 4, 5
- Valine, leucine and isoleucine degradation: 4, 3
- Glycine, serine, alanine, and threonine metabolism: 4, 4
- Sulfur metabolism: 4, 4
- Tyrosine metabolism: 3, 3
- Fatty Acid Degradation: 3, 5
- Vitamins and Cofactor Biosynthesis: 3, 3
- Propanoate metabolism: 3, 5
- Nucleotide Metabolism: 3, 3
- Alanine and Aspartate Metabolism: 3, 5
- Glycerolipid metabolism: 3, 4
- Methylglyoxal Metabolism: 3, 6
- Fatty acid activation: 3, 3
- Fatty Acid Metabolism: 3, 1
- Galactose metabolism: 3, 1
- Glutamate metabolism: 3, 5
- Murein Biosynthesis: 3, 5
- Aromatic Acid Breakdown: 2, 3
- Nucleotides and nucleic acids: 2, 0
- Glycine, serine and threonine metabolism: 2, 3
- Butanoate metabolism: 2, 2
- Other Amino Acid Metabolism: 2, 3
- Membrane bioenergetics: 2, 1
- Pyrimidine metabolism: 2, 1
- Folate biosynthesis: 2, 2
- Riboflavin metabolism: 2, 2
- Energy Metabolism: 2, 3
- Glyoxylate and dicarboxylate metabolism: 2, 5
- Starch and sucrose metabolism: 2, 3
- Sugar Metabolism: 2, 2
- NAD Metabolism: 2, 2
- Biomass and maintenance functions: 2, 3
- Gluconeogenesis: 2, 4
- Respiration: 2, 1
- Cofactor Metabolism: 2, 2
- Aromatic Compound degradation: 2, 1
- Benzoate degradation: 1, 2
- Aminosugars metabolism: 1, 1
- IMP Biosynthesis: 1, 3
- Ubiquinone Biosynthesis: 1, 1
- beta-Alanine metabolism: 1, 0
- Alternate Carbon and Nitrogen source, Amines and Polyamines Metabolism: 1, 2
- Secondary transporters: 1, 0
- UTP/CTP de novo Synthesis: 1, 1
- Methane metabolism: 1, 2
- Respiratory chain: 1, 2
- One carbon pool by folate: 1, 2
- Glyoxylate Metabolism: 1, 1
- Calvin cycle/Pentose phosphate pathway: 1, 0
- Glutathione metabolism: 1, 1
- Putative Transporters: 1, 0
- Terpenoid backbone biosynthesis: 1, 1
- ICIT transport: 1, 0
- Fatty acid elongation: 1, 2
- Channel-type facilitator: 1, 2
- Inositol phosphate metabolism: 1, 1
- 1 2 Propanediol Catabolism: 1, 1
- Inositol Metabolism: 1, 1
- Nicotinate and nicotinamide metabolism: 1, 1
- Purine metabolism: 1, 1
- Other: 1, 0
- Photorespiration/Glyoxylate Degredation: 1, 0
- CoA Biosynthesis: 1, 1
- Vitamin B6 metabolism: 1, 1
- Pyridoxine Metabolism: 1, 1
- Raffinose Metabolism: 1, 1
- Oxidoreduction of electron transfer metabolites: 1, 1
- Cofactor and Prosthetic Group Metabolism: 1, 4
- Thiamine metabolism: 1, 1
- Tryptophan metabolism: 1, 4
- Aminosugar metabolism: 1, 2

Biomass reaction Biomass reaction: 0.000215957 10-Formyltetrahydrofolate + 0.497466 L-Alanine + 0.000215957 S-Adenosyl-L-methionine + 0.286451 L-Arginine + 0.233442 L-Asparagine + 0.233442 L-Aspartate + 52.4155 ATP + 0.00504062 Calcium + 0.00504062 Chloride + 0.000557809 Coenzyme A + 9.68419e-05 Co2+ + 0.129292 CTP + 0.000686609 Cu2+ + 0.0886878 L-Cysteine + 0.0253397 DATP + 0.0261638 DCTP + 0.0261638 DGTP + 0.0253397 DTTP + 0.000215957 Flavin adenine dinucleotide oxidized + 0.00650293 Fe2+ + 0.00756142 Fe3+ + 0.254849 L-Glutamine + 0.254849 L-Glutamate + 0.59329 Glycine + 0.208303 GTP + 47.0666 H2O + 0.0917461 L-Histidine + 0.281354 L-Isoleucine + 0.189029 Potassium + 0.436303 L-Leucine + 0.332324 L-Lysine + 0.148832 L-Methionine + 0.00840103 Magnesium + 0.000215957 5,10-Methylenetetrahydrofolate + 0.000669178 Mn2+ + 9.68419e-05 Menaquinol 8 + 0.00177318 Nicotinamide adenine dinucleotide + 0.000432883 Nicotinamide adenine dinucleotide phosphate + 0.179414 L-Phenylalanine + 0.214074 L-Proline + 0.000215957 Pyridoxal 5'-phosphate + 0.000215957 Riboflavin + 0.208977 L-Serine + 0.004201 Sulfate + 0.000215957 5,6,7,8-Tetrahydrofolate + 0.000215957 Thiamine diphosphate + 0.245675 L-Threonine + 0.0550478 L-Tryptophan + 0.133541 L-Tyrosine + 0.0968419 Undecaprenyl-diphospho-N-acetylmuramoyl-(N-acetylglucosamine)-L-ala-D-glu-meso-2,6-diaminopimeloyl-D-ala-D-ala + 0.139553 UTP + 0.409798 L-Valine + 0.000330231 Zinc => 52.2462 ADP + 52.2462 H+ + 52.242 Phosphate + 0.749462 Diphosphate